Glycine biosynthesis in Actinomyces urogenitalis DSM 15434

Class: Amino-acid biosynthesis. Proteins placed by automatic annotation (unreviewed entries).

Sub-pathway: glycine from L-serine
Step 1 of 1: glycine hydroxymethyltransferase (EC 2.1.2.1). Genes: glyA (HMPREF0058_1589, C0W6U5)
  (6R)-5,10-methylene-5,6,7,8-tetrahydrofolate + glycine + H2O = (6S)-5,6,7,8-tetrahydrofolate + L-serine [RHEA:15481]
